Lysine biosynthesis in Sideroxydans lithotrophicus ES-1

Genome GCF_000025705.1 (Betaproteobacteria); 8 of 12 orthologous groups present.

- MetL1, Aspartate kinase (COG0527; EC 2.7.2.4): SLIT_RS07490 (WP_013029641.1, 410 aa)
  L-aspartate + ATP = 4-phospho-L-aspartate + ADP
- Asd, Aspartate-semialdehyde dehydrogenase (COG0136; EC 1.2.1.11): SLIT_RS10600 (WP_013030247.1, 367 aa)
  L-aspartate 4-semialdehyde + phosphate + NADP(+) = 4-phospho-L-aspartate + NADPH + H(+)
- DapA, 4-hydroxy-tetrahydrodipicolinate synthase (COG0329; EC 4.3.3.7): SLIT_RS11440 (WP_013030416.1, 291 aa)
  L-aspartate 4-semialdehyde + pyruvate = (2S,4S)-4-hydroxy-2,3,4,5-tetrahydrodipicolinate + H2O + H(+)
- DapB, 4-hydroxy-tetrahydrodipicolinate reductase (COG0289; EC 1.17.1.8): SLIT_RS05250 (WP_013029187.1, 267 aa)
  (1) (S)-2,3,4,5-tetrahydrodipicolinate + NAD(+) + H2O = (2S,4S)-4-hydroxy-2,3,4,5-tetrahydrodipicolinate + NADH + H(+). (2) (S)-2,3,4,5-tetrahydrodipicolinate + NADP(+) + H2O = (2S,4S)-4-hydroxy-2,3,4,5-tetrahydrodipicolinate + NADPH + H(+)
- DapD, Tetrahydrodipicolinate N-succinyltransferase (COG2171; EC 2.3.1.117): SLIT_RS07165 (WP_013029577.1, 273 aa)
  (S)-2,3,4,5-tetrahydrodipicolinate + succinyl-CoA + H2O = (S)-2-succinylamino-6-oxoheptanedioate + CoA
- DapF, Diaminopimelate epimerase (COG0253; EC 5.1.1.7): SLIT_RS00735 (WP_013028289.1, 276 aa)
  (2S,6S)-2,6-diaminopimelate = meso-2,6-diaminopimelate
- LysA, Diaminopimelate decarboxylase (COG0019; EC 4.1.1.20): SLIT_RS02360 (WP_013028615.1, 433 aa)
  meso-2,6-diaminopimelate + H(+) = L-lysine + CO2
- LysX, LysW-2-aminoadipate ligase (COG0189; EC 6.3.2.43): SLIT_RS05185 (WP_013029174.1, 418 aa), SLIT_RS09250 (WP_013029975.1, 413 aa), SLIT_RS12665 (WP_013030659.1, 419 aa)
  [amino-group carrier protein]-C-terminal-L-glutamate + L-2-aminoadipate + ATP = [amino-group carrier protein]-C-terminal-N-(1,4-dicarboxybutan-1-yl)-L-glutamine + ADP + phosphate + H(+)
Not found in this genome: AbgB (COG1473), ARO8 (COG1167), Lys2b (COG3320), Saccharopine reductase (COG1748)
